Pathway: Phosphonate and phosphinate metabolism - Citrobacter koseri
KEGG pathway cko00440
Organism: Citrobacter koseri (Prokaryotes > Bacteria > Enterobacteria > Citrobacter)
Derived from the reference map by orthology, which does not show that the pathway is active here.
Class: Metabolism > Metabolism of other amino acids

Natural products containing carbon-phosphorous bonds, so-called C-P compounds, are derivatives of phosphonate and phosphinate with substitution of alkyl group for hydrogen of phosphorus-hydrogen bonds. C-P compounds have been found in many organisms, but only protists and bacteria, mostly Actinobacteria, have biosynthetic capacity. A common reaction in the biosynthetic pathway is C-P bond forming reaction from phosphoenolpyruvate (PEP) to phosphonopyruvate (PnPy) catalyzed by PEP phosphomutase. 2-Aminoethylphosphonate (AEP) is the most abundant C-P compound in the natural world. AEP derivatives include phosphonoprotein, phosphonoglycan, and phosphonolipid. Other known C-P compounds are bioactive substances used in medicine (antibiotics) and agriculture (herbicide) such as fosfomycin, FR-33289, rhizocticin, and bialaphos.

[Reactions]
* Methylphosphonate => alpha-D-Ribose 1-methylphosphonate 5-triphosphate. ATP + Methylphosphonate <=> alpha-D-Ribose 1-methylphosphonate 5-triphosphate + Adenine (R10185, EC 2.7.8.37). Catalysed by alpha-D-ribose 1-methylphosphonate 5-triphosphate synthase subunit PhnL: CKO_03774; alpha-D-ribose 1-methylphosphonate 5-triphosphate synthase subunit PhnI: CKO_03771; alpha-D-ribose 1-methylphosphonate 5-triphosphate synthase subunit PhnH: CKO_03770; alpha-D-ribose 1-methylphosphonate 5-triphosphate synthase subunit PhnG: CKO_03769.
* alpha-D-Ribose 1-methylphosphonate 5-triphosphate => alpha-D-Ribose 1-methylphosphonate 5-phosphate. alpha-D-Ribose 1-methylphosphonate 5-triphosphate + H2O <=> alpha-D-Ribose 1-methylphosphonate 5-phosphate + Diphosphate (R10186, EC 3.6.1.63). Catalysed by alpha-D-ribose 1-methylphosphonate 5-triphosphate diphosphatase: CKO_03775.
* alpha-D-Ribose 1-methylphosphonate 5-phosphate => Methane + alpha-D-Ribose 1,2-cyclic phosphate 5-phosphate. alpha-D-Ribose 1-methylphosphonate 5-phosphate + S-Adenosyl-L-methionine + Reduced acceptor <=> alpha-D-Ribose 1,2-cyclic phosphate 5-phosphate + Methane + L-Methionine + 5'-Deoxyadenosine + Acceptor (R10204, EC 4.7.1.1). Catalysed by alpha-D-ribose 1-methylphosphonate 5-phosphate C-P lyase: CKO_03772.
* alpha-D-Ribose 1,2-cyclic phosphate 5-phosphate => D-Ribose 1,5-bisphosphate. alpha-D-Ribose 1,2-cyclic phosphate 5-phosphate + H2O <=> D-Ribose 1,5-bisphosphate (R10205, EC 3.1.4.55). Catalysed by phosphoribosyl 1,2-cyclic phosphate phosphodiesterase: CKO_03779.
* 2-Aminoethylphosphonate => 2-Acetamidoethylphosphonate. Acetyl-CoA + 2-Aminoethylphosphonate <=> 2-Acetamidoethylphosphonate + CoA (R11479, EC 2.3.1.280). Catalysed by (aminoalkyl)phosphonate N-acetyltransferase / [protein]-L-lysine N-acetyltransferase: CKO_03777.

[Compounds on the reference map, across all species]
Pyruvate; Acetate; Glycine; Phosphoenolpyruvate; Acetaldehyde; D-Ribose 5-phosphate; D-Ribose 1,5-bisphosphate; Methane; 3-Phosphonopyruvate; Phosphonoacetaldehyde; 2-Aminoethylphosphonate; L-Phosphinothricin; 2-Amino-3-phosphonopropanoate; CMP-2-aminoethylphosphonate; CMP-N-trimethyl-2-aminoethylphosphonate; Diacylglyceryl-2-aminoethylphosphonate; Diacylglyceryl-N-trimethyl-2-aminoethylphosphonate; Lipophosphonoglycan; (2-Amino-1-hydroxyethyl)phosphonate; N-Monomethyl-2-aminoethylphosphonate; N-Dimethyl-2-aminoethylphosphonate; Ceramide 2-aminoethylphosphonate; Phosphonoacetate; Ciliatocholate; 1-Carboxyvinyl carboxyphosphonate; 3-(Hydrohydroxyphosphoryl)pyruvate; 2-Hydroxyethylphosphonate; (S)-2-Hydroxypropylphosphonate; Fosfomycin; Hydroxymethylphosphonate; Phosphonoformate; Bialaphos; N-Trimethyl-2-aminoethylphosphonate; Rhizocticin B; 2-Oxo-4-phosphonobutanoate; FR 900098; Formylphosphonate; Rhizocticin A; Phosphonoformyl-CMP; 2-Phosphinomethylmalate; Deamino-alpha-keto-demethylphosphinothricin; N-Acetyldemethylphosphinothricin; N-Acetyldemethylphosphinothricin tripeptide; N-Acetylbialaphos; N-Acetylphosphinothricin; Rhizocticin C; Rhizocticin D; Demethylphosphinothricin; Methylphosphonate; alpha-D-Ribose 1-methylphosphonate 5-triphosphate; alpha-D-Ribose 1-methylphosphonate 5-phosphate; alpha-D-Ribose 1,2-cyclic phosphate 5-phosphate; D-Ribose 2,5-bisphosphate; 3-Phosphinomethylmalate; 2-Acetamidoethylphosphonate; N-Ethylacetamide; (R)-2-(Phosphonomethyl)malate
